Organism: Colletotrichum higginsianum IMI 349063. Proteins placed by automatic annotation (unreviewed entries).

Sub-pathway: UMP from uridine
Step 1 of 1: uridine/cytidine kinase (EC 2.7.1.48). Genes: CH63R_04934 (H1UWG2)
  cytidine + ATP = CMP + ADP + H(+) [RHEA:24674]
  uridine + ATP = UMP + ADP + H(+) [RHEA:16825]

Pathway: UMP biosynthesis via salvage pathway (pyrimidine metabolism) in Colletotrichum higginsianum IMI 349063.
